MapMan bin: Secondary metabolism > terpenoids > methylerythritol phosphate (MEP) pathway > 2-C-methyl-D-erythritol 2,4-cyclodiphosphate synthase
Species: Acer truncatum
Database: MapMan bin assignment (PLAZA 5.0)
Identifier: 9.1.2.6
Parent bin: Secondary metabolism > terpenoids > methylerythritol phosphate (MEP) pathway

Genes assigned to this bin (1):
- Atru.chr9.2118
